Pathway: Thiamine metabolism - Oerskovia sp. KBS0722
KEGG pathway oek00730
Organism: Oerskovia sp. KBS0722 (Prokaryotes > Bacteria > Actinomycetota > Oerskovia)
Projected from a reference pathway through KEGG orthologs, so not all of it need apply to this organism.
Class: Metabolism > Metabolism of cofactors and vitamins

Thiamine biosynthesis, prokaryotes, AIR (+ DXP/glycine) => TMP/TPP (module M00895, partly present):
1. Sulfur-carrier protein => Adenylyl-[sulfur-carrier protein]. Reaction R07459. No gene is listed for this step.
2. Adenylyl-[sulfur-carrier protein] => Thiocarboxy-[sulfur-carrier protein]. Reaction R07461. No gene is listed for this step.
3. New starting compound: Glycine => Iminoglycine. Glycine + Oxygen <=> Iminoglycine + Hydrogen peroxide (R07463, EC 1.4.3.19). Catalysed by glycine oxidase: thiO (FFI11_008995).
4. 1-Deoxy-D-xylulose 5-phosphate + Iminoglycine + Thiocarboxy-[sulfur-carrier protein] => 2-[(2R,5Z)-2-Carboxy-4-methylthiazol-5(2H)-ylidene]ethyl phosphate. 1-Deoxy-D-xylulose 5-phosphate + Iminoglycine + Thiocarboxy-[sulfur-carrier protein] <=> 2-[(2R,5Z)-2-Carboxy-4-methylthiazol-5(2H)-ylidene]ethyl phosphate + Sulfur-carrier protein + 2 H2O (R10247, EC 2.8.1.10). Catalysed by thiazole synthase: FFI11_008985.
5. 2-[(2R,5Z)-2-Carboxy-4-methylthiazol-5(2H)-ylidene]ethyl phosphate => 2-(2-Carboxy-4-methylthiazol-5-yl)ethyl phosphate. Reaction R09977. No gene is listed for this step.
6. New starting compound: Aminoimidazole ribotide => 4-Amino-2-methyl-5-(phosphooxymethyl)pyrimidine. Aminoimidazole ribotide + S-Adenosyl-L-methionine <=> 4-Amino-2-methyl-5-(phosphooxymethyl)pyrimidine + 5'-Deoxyadenosine + L-Methionine + Formate + CO (R03472, EC 4.1.99.17). Catalysed by phosphomethylpyrimidine synthase: thiC (FFI11_005705).
7. 4-Amino-2-methyl-5-(phosphooxymethyl)pyrimidine => 4-Amino-5-hydroxymethyl-2-methylpyrimidine diphosphate. ATP + 4-Amino-2-methyl-5-(phosphooxymethyl)pyrimidine <=> ADP + 4-Amino-5-hydroxymethyl-2-methylpyrimidine diphosphate (R04509, EC 2.7.4.7). Catalysed by hydroxymethylpyrimidine/phosphomethylpyrimidine kinase: thiD (FFI11_011925).
8. 4-Amino-5-hydroxymethyl-2-methylpyrimidine diphosphate + 2-(2-Carboxy-4-methylthiazol-5-yl)ethyl phosphate => Thiamin monophosphate. 4-Amino-5-hydroxymethyl-2-methylpyrimidine diphosphate + 2-(2-Carboxy-4-methylthiazol-5-yl)ethyl phosphate <=> Thiamin monophosphate + Diphosphate + CO2 (R10712, EC 2.5.1.3). Catalysed by thiamine-phosphate pyrophosphorylase: FFI11_009000.
9. Thiamin monophosphate => Thiamin diphosphate. ATP + Thiamin monophosphate <=> ADP + Thiamin diphosphate (R00617, EC 2.7.4.16). Catalysed by thiamine-monophosphate kinase: FFI11_010140.

Thiamine salvage pathway, HMP/HET => TMP (module M00899, partly present):
1. 5-(2-Hydroxyethyl)-4-methylthiazole => 4-Methyl-5-(2-phosphooxyethyl)thiazole. Reaction R04448. No gene is listed for this step.
2. New starting compound: 4-Amino-5-hydroxymethyl-2-methylpyrimidine => 4-Amino-2-methyl-5-(phosphooxymethyl)pyrimidine. ATP + 4-Amino-5-hydroxymethyl-2-methylpyrimidine <=> ADP + 4-Amino-2-methyl-5-(phosphooxymethyl)pyrimidine (R03471, EC 2.7.1.49). Catalysed by hydroxymethylpyrimidine/phosphomethylpyrimidine kinase: thiD.
3. 4-Amino-2-methyl-5-(phosphooxymethyl)pyrimidine => 4-Amino-5-hydroxymethyl-2-methylpyrimidine diphosphate. Reaction R04509 (thiD), as in step 7 of module M00895.
4. 4-Amino-5-hydroxymethyl-2-methylpyrimidine diphosphate + 4-Methyl-5-(2-phosphooxyethyl)thiazole => Thiamin monophosphate. 4-Amino-5-hydroxymethyl-2-methylpyrimidine diphosphate + 4-Methyl-5-(2-phosphooxyethyl)thiazole <=> Diphosphate + Thiamin monophosphate (R03223, EC 2.5.1.3). Catalysed by thiamine-phosphate pyrophosphorylase: FFI11_009000.

Further reactions:
  Thiamin monophosphate => Thiamine. Thiamin monophosphate + H2O <=> Thiamine + Orthophosphate (R02135, EC 3.1.3.1, 3.1.3.100). Catalysed by alkaline phosphatase: FFI11_018410; ribosome biogenesis GTPase / thiamine phosphate phosphatase: FFI11_017840.
  Thiamin diphosphate => Thiamin monophosphate. Thiamin diphosphate + H2O <=> Thiamin monophosphate + Orthophosphate (R00615, EC 3.6.1.-). Catalysed by ribosome biogenesis GTPase / thiamine phosphate phosphatase: FFI11_017840.
  Thiamin diphosphate => Thiamin triphosphate. Thiamin diphosphate + ADP <=> Thiamin triphosphate + AMP (R11319, EC 2.7.4.3). Catalysed by adenylate kinase: FFI11_008695.
  D-Glyceraldehyde 3-phosphate + Pyruvate => 1-Deoxy-D-xylulose 5-phosphate. Pyruvate + D-Glyceraldehyde 3-phosphate <=> 1-Deoxy-D-xylulose 5-phosphate + CO2 (R05636, EC 2.2.1.7). Catalysed by 1-deoxy-D-xylulose-5-phosphate synthase: dxs (FFI11_014420).
  [Enzyme]-cysteine + L-Cysteine => [Enzyme]-S-sulfanylcysteine. [Enzyme]-cysteine + L-Cysteine <=> [Enzyme]-S-sulfanylcysteine + L-Alanine (R07460, EC 2.8.1.7). Catalysed by cysteine desulfurase: FFI11_014765, FFI11_017410.
